Organism: Komagataeibacter europaeus. Proteins placed by automatic annotation (unreviewed entries).

Sub-pathway: dimethylallyl diphosphate from (2E)-4-hydroxy-3-methylbutenyl diphosphate
Step 1 of 1: 4-hydroxy-3-methylbut-2-enyl diphosphate reductase (EC 1.17.7.4). Genes: ispH (KOEU_04040, A0A0M0ENC3)
  isopentenyl diphosphate + 2 oxidized [2Fe-2S]-[ferredoxin] + H2O = (2E)-4-hydroxy-3-methylbut-2-enyl diphosphate + 2 reduced [2Fe-2S]-[ferredoxin] + 2 H(+) [RHEA:24488]
  dimethylallyl diphosphate + 2 oxidized [2Fe-2S]-[ferredoxin] + H2O = (2E)-4-hydroxy-3-methylbut-2-enyl diphosphate + 2 reduced [2Fe-2S]-[ferredoxin] + 2 H(+) [RHEA:24825]

Pathway: dimethylallyl diphosphate biosynthesis (isoprenoid biosynthesis) in Komagataeibacter europaeus.
